Butanoate metabolism - Listeria welshimeri
KEGG pathway lwe00650
Organism: Listeria welshimeri (Prokaryotes > Bacteria > Bacilli > Listeria)
Genes are placed on KEGG's reference pathway by orthology. The organism may not use every step.
Class: Metabolism > Carbohydrate metabolism

GABA (gamma-Aminobutyrate) shunt (module M00027, partly present):
Step 1: L-Glutamate => 4-Aminobutanoate. L-Glutamate <=> 4-Aminobutanoate + CO2 (R00261, EC 4.1.1.15). Catalysed by glutamate decarboxylase: gadB (lwe2381).
Step 2: 4-Aminobutanoate <=> Succinate semialdehyde. Reaction R01648 or R10178. No gene is listed for this step.
Step 3: Succinate semialdehyde => Succinate. Succinate semialdehyde + NAD+ + H2O <=> Succinate + NADH + H+ (R00713, EC 1.2.1.16). Catalysed by succinate-semialdehyde dehydrogenase / glutarate-semialdehyde dehydrogenase: gabD (lwe0897). Alternatively: Succinate semialdehyde + NADP+ + H2O <=> Succinate + NADPH + H+ (R00714, EC 1.2.1.16, 1.2.1.79). Catalysed by succinate-semialdehyde dehydrogenase / glutarate-semialdehyde dehydrogenase: gabD.

Further reactions:
* Acetyl-CoA <=> Acetoacetyl-CoA. 2 Acetyl-CoA <=> CoA + Acetoacetyl-CoA (R00238, EC 2.3.1.9). Catalysed by acetyl-CoA C-acetyltransferase: lwe1431.
* Acetoacetyl-CoA + Acetyl-CoA => (S)-3-Hydroxy-3-methylglutaryl-CoA. (S)-3-Hydroxy-3-methylglutaryl-CoA + CoA <=> Acetyl-CoA + H2O + Acetoacetyl-CoA (R01978, EC 2.3.3.10). Catalysed by hydroxymethylglutaryl-CoA synthase: mvaS (lwe1432).
* Pyruvate => Acetyl-CoA. Acetyl-CoA + Formate <=> CoA + Pyruvate (R00212, EC 2.3.1.54). Catalysed by formate C-acetyltransferase: pflB (lwe1422), lwe1943.
* Pyruvate => (S)-2-Acetolactate. (S)-2-Acetolactate + CO2 <=> 2 Pyruvate (R00226, EC 2.2.1.6). Catalysed by acetolactate synthase I/II/III large subunit: ilvB (lwe2003), alsS (lwe2026); acetolactate synthase I/III small subunit: ilvN (lwe2004).
* (S)-2-Acetolactate => (R)-Acetoin. (S)-2-Acetolactate <=> (R)-Acetoin + CO2 (R02948, EC 4.1.1.5). Catalysed by acetolactate decarboxylase: budA (lwe2011).
* Pyruvate => Acetyl-CoA. 2 Reduced ferredoxin + Acetyl-CoA + CO2 + 2 H+ <=> 2 Oxidized ferredoxin + Pyruvate + CoA (R01196, EC 1.2.7.1). Catalysed by pyruvate-ferredoxin/flavodoxin oxidoreductase: nifJ (lwe0820).
* Butanal => Butanoyl-CoA. Butanal + CoA + NAD+ <=> Butanoyl-CoA + NADH + H+ (R01172, EC 1.2.1.10). Catalysed by acetaldehyde dehydrogenase (acetylating): lwe1137; acetaldehyde dehydrogenase / alcohol dehydrogenase: lwe1650.
* Butanoyl-CoA <=> Butanoylphosphate. Butanoyl-CoA + Orthophosphate <=> CoA + Butanoylphosphate (R01174, EC 2.3.1.19). Catalysed by phosphate butyryltransferase: lwe1384.
* Butanoic acid <=> Butanoylphosphate. ATP + Butanoic acid <=> ADP + Butanoylphosphate (R01688, EC 2.7.2.7). Catalysed by butyrate kinase: lwe1385.
